L-serine biosynthesis in Corynebacterium pelargi

Class: Amino-acid biosynthesis. Proteins placed by automatic annotation (unreviewed entries).

Sub-pathway: L-serine from 3-phospho-D-glycerate
Step 1 of 3: phosphoglycerate dehydrogenase (EC 1.1.1.95); 2-oxoglutarate reductase (EC 1.1.1.399). Genes: serA (CPELA_06325, A0A410W999)
  (2R)-3-phosphoglycerate + NAD(+) = 3-phosphooxypyruvate + NADH + H(+) [RHEA:12641]
  (R)-2-hydroxyglutarate + NAD(+) = 2-oxoglutarate + NADH + H(+) [RHEA:49612]
Step 2 of 3: phosphoserine transaminase (EC 2.6.1.52). Genes: serC (CPELA_07845, A0A410WA41)
  O-phospho-L-serine + 2-oxoglutarate = 3-phosphooxypyruvate + L-glutamate [RHEA:14329]
  4-(phosphooxy)-L-threonine + 2-oxoglutarate = (R)-3-hydroxy-2-oxo-4-phosphooxybutanoate + L-glutamate [RHEA:16573]
Step 3 of 3: phosphoserine phosphatase (EC 3.1.3.3). Genes: serB1 (CPELA_02460, A0A410W6X0)
  O-phospho-D-serine + H2O = D-serine + phosphate [RHEA:24873]
  O-phospho-L-serine + H2O = L-serine + phosphate [RHEA:21208]
